# Spliceosome - Encephalitozoon hellem
KEGG pathway ehe03040
Organism: Encephalitozoon hellem (Eukaryotes > Fungi > Fungi incertae sedis > Microsporidia)
Projected from a reference pathway through KEGG orthologs, so not all of it need apply to this organism.
Class: Genetic Information Processing > Transcription

[Genes]
EHEL_061270: U2 snRNA [K14277]
EHEL_080490: U6 snRNA [K14280]
EHEL_091240: hypothetical protein [K12836]
EHEL_050800: hypothetical protein [K12837]
EHEL_090130: HrpA-like helicase [K12815; EC 5.6.2.6]
EHEL_071010: WD40 domain-containing protein [K12816]
EHEL_080470: Sm-like protein [K11086]
EHEL_010410: small nuclear ribonucleoprotein [K11087]
EHEL_101620: Sm-like ribonucleoprotein subunit D2 [K11096]
EHEL_030740: small nuclear ribonucleoprotein [K11088]
EHEL_020940: LSM domain-containing protein [K11097]
EHEL_040700: Sm-like ribonucleoprotein [K11098]
EHEL_051010: small nuclear ribonucleoprotein [K11099]
EHEL_100280: U1 snRNP-specific protein C [K11095]
EHEL_090670: Prp40-like splicing factor [K12821]
EHEL_081070: ATP-dependent RNA helicase [K12823; EC 5.6.2.7]
EHEL_030390: splicing factor 3a subunit 2 [K12826]
EHEL_071120: splicing factor 3a subunit 3 [K12827]
EHEL_110780: U2 snRNP spliceosome subunit [K12828]
EHEL_111380: hypothetical protein [K12829]
EHEL_071700: hypothetical protein [K12831]
EHEL_020460: hypothetical protein [K12833]
EHEL_091840: small nuclear ribonucleoprotein [K12621]
EHEL_030270: U6 snRNA associated Sm-like protein [K12623]
EHEL_080050: putative small nuclear ribonucleoprotein [K12624]
EHEL_061080: small nuclear ribonucleoprotein [K12625]
EHEL_110510: hypothetical protein [K12626]
EHEL_070430: 50S ribosomal protein L7Ae [K12845]
EHEL_021200: Mitosis protein DIM1 [K12859]
EHEL_100610: hypothetical protein [K12849]
EHEL_111860: hypothetical protein [K12862]
EHEL_020040: hsp70-like protein [K03283]
EHEL_030430: heat shock protein 70 [K03283]
EHEL_051340: putative G10 protein [K12873]
EHEL_030660: RNA-binding protein [K12883]
EHEL_060150: hypothetical protein [K12897]
